Pectin degradation in Devosia epidermidihirudinis

Class: Glycan metabolism. Proteins placed by automatic annotation (unreviewed entries).

Sub-pathway: 2-dehydro-3-deoxy-D-gluconate from pectin
Step 4 of 5: 5-dehydro-4-deoxy-D-glucuronate isomerase (EC 5.3.1.17). Genes: kduI (WH87_10390, A0A0F5QAM4)
  5-dehydro-4-deoxy-D-glucuronate = 3-deoxy-D-glycero-2,5-hexodiulosonate [RHEA:23896]
